Organism: Enterococcus italicus DSM 15952. Proteins placed by automatic annotation (unreviewed entries).

Sub-pathway: (S)-lactate from pyruvate
Step 1 of 1: L-lactate dehydrogenase (EC 1.1.1.27). Genes: ldhA (HMPREF9088_0980, E6LEX9), ldh (HMPREF9088_0941, E6LF27)
  (S)-lactate + NAD(+) = pyruvate + NADH + H(+) [RHEA:23444]

Pathway: pyruvate fermentation to lactate (fermentation) in Enterococcus italicus DSM 15952.
